Organism: Serinicoccus hydrothermalis. Proteins placed by automatic annotation (unreviewed entries).

Sub-pathway: L-serine from 3-phospho-D-glycerate
Step 1 of 3: phosphoglycerate dehydrogenase (EC 1.1.1.95); 2-oxoglutarate reductase (EC 1.1.1.399). Genes: SGUI_0033 (A0A1B1N7M4)
  (2R)-3-phosphoglycerate + NAD(+) = 3-phosphooxypyruvate + NADH + H(+) [RHEA:12641]
  (R)-2-hydroxyglutarate + NAD(+) = 2-oxoglutarate + NADH + H(+) [RHEA:49612]
Step 2 of 3: phosphoserine transaminase (EC 2.6.1.52). Genes: serC (SGUI_0034, A0A1B1N7M6)
  O-phospho-L-serine + 2-oxoglutarate = 3-phosphooxypyruvate + L-glutamate [RHEA:14329]
  4-(phosphooxy)-L-threonine + 2-oxoglutarate = (R)-3-hydroxy-2-oxo-4-phosphooxybutanoate + L-glutamate [RHEA:16573]
Step 3 of 3: phosphoserine phosphatase (EC 3.1.3.3). Genes: SGUI_3276 (A0A1B1NGX8)
  O-phospho-D-serine + H2O = D-serine + phosphate [RHEA:24873]
  O-phospho-L-serine + H2O = L-serine + phosphate [RHEA:21208]

Pathway: L-serine biosynthesis (amino-acid biosynthesis) in Serinicoccus hydrothermalis.
